Carbon fixation in photosynthetic organisms - Robiginitalea biformata
KEGG pathway rbi00710
Organism: Robiginitalea biformata (Prokaryotes > Bacteria > Bacteroidota > Robiginitalea)
Genes are placed on KEGG's reference pathway by orthology. The organism may not use every step.
Class: Metabolism > Energy metabolism

## CAM (Crassulacean acid metabolism), dark (module M00168, complete in this genome)
1. Phosphoenolpyruvate + CO2 => Oxaloacetate. Orthophosphate + Oxaloacetate <=> H2O + Phosphoenolpyruvate + CO2 (R00345, EC 4.1.1.31). Catalysed by phosphoenolpyruvate carboxylase: RB2501_02240.
2. Oxaloacetate => (S)-Malate. (S)-Malate + NAD+ <=> Oxaloacetate + NADH + H+ (R00342, EC 1.1.1.37). Catalysed by malate dehydrogenase: RB2501_10467.

## CAM (Crassulacean acid metabolism), light (module M00169, complete in this genome)
1. (S)-Malate <=> Pyruvate + CO2. (S)-Malate + NADP+ <=> Pyruvate + CO2 + NADPH + H+ (R00216, EC 1.1.1.40). Catalysed by malate dehydrogenase (oxaloacetate-decarboxylating)(NADP+): RB2501_03625.
2. Pyruvate => Phosphoenolpyruvate. ATP + Pyruvate + Orthophosphate <=> AMP + Phosphoenolpyruvate + Diphosphate (R00206, EC 2.7.9.1). Catalysed by pyruvate, orthophosphate dikinase: RB2501_13514.

## Reductive pentose phosphate cycle (Calvin cycle) (module M00165, partly present)
1. CO2 + D-Ribulose 1,5-bisphosphate => 3-Phospho-D-glycerate. Reaction R00024. No gene is listed for this step.
2. 3-Phospho-D-glycerate => 3-Phospho-D-glyceroyl phosphate. ATP + 3-Phospho-D-glycerate <=> ADP + 3-Phospho-D-glyceroyl phosphate (R01512, EC 2.7.2.3). Catalysed by phosphoglycerate kinase: RB2501_06790.
3. 3-Phospho-D-glyceroyl phosphate => D-Glyceraldehyde 3-phosphate. D-Glyceraldehyde 3-phosphate + Orthophosphate + NAD+ <=> 3-Phospho-D-glyceroyl phosphate + NADH + H+ (R01061, EC 1.2.1.12). Catalysed by glyceraldehyde 3-phosphate dehydrogenase (phosphorylating): RB2501_13239, RB2501_02430, RB2501_16139.
4. D-Glyceraldehyde 3-phosphate <=> Glycerone phosphate (R01015, EC 5.3.1.1). Catalysed by triosephosphate isomerase (TIM): RB2501_10617.
5. D-Glyceraldehyde 3-phosphate + Glycerone phosphate => D-Fructose 1,6-bisphosphate. D-Fructose 1,6-bisphosphate <=> Glycerone phosphate + D-Glyceraldehyde 3-phosphate (R01068, EC 4.1.2.13). Catalysed by fructose-bisphosphate aldolase, class II: RB2501_02710; fructose-bisphosphate aldolase, class I: RB2501_04805.
6. D-Fructose 1,6-bisphosphate => D-Fructose 6-phosphate. D-Fructose 1,6-bisphosphate + H2O <=> D-Fructose 6-phosphate + Orthophosphate (R00762, EC 3.1.3.11). Catalysed by fructose-1,6-bisphosphatase I: RB2501_05085.
7. D-Fructose 6-phosphate + D-Glyceraldehyde 3-phosphate <=> D-Erythrose 4-phosphate + D-Xylulose 5-phosphate (R01067, EC 2.2.1.1). Catalysed by transketolase: RB2501_12347, RB2501_12352.
8. D-Erythrose 4-phosphate + Glycerone phosphate => Sedoheptulose 1,7-bisphosphate. Sedoheptulose 1,7-bisphosphate <=> Glycerone phosphate + D-Erythrose 4-phosphate (R01829, EC 4.1.2.13). Catalysed by fructose-bisphosphate aldolase, class II: RB2501_02710; fructose-bisphosphate aldolase, class I: RB2501_04805.
9. From the product of step 7: D-Erythrose 4-phosphate + D-Fructose 6-phosphate => Sedoheptulose 7-phosphate + D-Glyceraldehyde 3-phosphate. Sedoheptulose 7-phosphate + D-Glyceraldehyde 3-phosphate <=> D-Erythrose 4-phosphate + D-Fructose 6-phosphate (R08575, EC 2.2.1.2). Catalysed by transaldolase: RB2501_15834.
10. From the product of step 8: Sedoheptulose 1,7-bisphosphate => Sedoheptulose 7-phosphate. Reaction R01845. No gene is listed for this step.
11. Sedoheptulose 7-phosphate + D-Glyceraldehyde 3-phosphate <=> D-Ribose 5-phosphate + D-Xylulose 5-phosphate (R01641, EC 2.2.1.1). Catalysed by transketolase: RB2501_12347, RB2501_12352.
12. D-Ribose 5-phosphate <=> D-Ribulose 5-phosphate (R01056, EC 5.3.1.6). Catalysed by ribose 5-phosphate isomerase B: RB2501_06910, RB2501_09515.
13. From the product of step 11: D-Xylulose 5-phosphate => D-Ribulose 5-phosphate. D-Ribulose 5-phosphate <=> D-Xylulose 5-phosphate (R01529, EC 5.1.3.1). Catalysed by ribulose-phosphate 3-epimerase: RB2501_02740.
14. D-Ribulose 5-phosphate => D-Ribulose 1,5-bisphosphate. Reaction R01523. No gene is listed for this step.

## Further reactions
- Oxaloacetate => Phosphoenolpyruvate. ATP + Oxaloacetate <=> ADP + Phosphoenolpyruvate + CO2 (R00341, EC 4.1.1.49). Catalysed by phosphoenolpyruvate carboxykinase (ATP): RB2501_03670, RB2501_08345.

## Modules complete in this genome
- CAM (Crassulacean acid metabolism), dark (M00168)
- CAM (Crassulacean acid metabolism), light (M00169)
